A KEGG organism pathway
Organism: Athene noctua (little owl) (Eukaryotes > Animals > Birds > Strigiformes)
Genes are placed on KEGG's reference pathway by orthology. The organism may not use every step.
Only part of this genome's gene assignments is listed here.

## Interactions and regulation (reference wiring, genes placed by orthology)
- TRAF2/TRAF5 acts indirectly on CHUK/IKBKB (phosphorylation).
- CHUK/IKBKB phosphorylates NFKBIA.
- ITGB3 activates SRC.
- SRC activates SYK.
- SYK activates CARD9.
- NFKB1/RELA induces expression of BIRC2, NFKB1 and RELA.
- C3 binds C5.
- MYD88 activates the complex of IRAK4 + TRAF6.
- The complex of IRAK4 + TRAF6 activates CHUK and the complex of TAB1/TAB2 + MAP3K7.
- The complex of TAB1/TAB2 + MAP3K7 activates CHUK/IKBKB.
- NFKB1/RELA induces expression of 141971380 [IL1B] and IL12B/141959522 [IL12B].
- TRAF3 activates TBK1.
- PPP1CB/PPP1CA/PPP1CC inhibits EIF2S1 by dephosphorylation.
- 2-5A activates RNASEL.
- IFNG activates IFNGR1.
- IFNGR1 binds JAK1/JAK2.
- JAK1/JAK2 activates STAT1 by phosphorylation.
- IFNAR2 binds JAK1/TYK2.
- JAK1/TYK2 activates STAT1 by phosphorylation.
- SOCS3 inhibits JAK1/TYK2.
- SRPK1 activates SRSF1 group (SRSF1, SRSF2, SRSF3, SRSF5, SRSF6, SRSF4, SRSF7, 141962098 [SRSF4_5_6], 141973538 [SRSF7]) by phosphorylation.
- PIK3CB group (PIK3CB, PIK3CA, PIK3CD, PIK3R3, PIK3R2, PIK3R1) activates Phosphatidylinositol-3,4,5-trisphosphate.
- Phosphatidylinositol-3,4,5-trisphosphate activates AKT3/AKT1/AKT2.
- AKT3/AKT1/AKT2 inhibits the complex of TSC1 + TSC2.
- The complex of TSC1 + TSC2 inhibits RHEB.
- RHEB activates MTOR.
- MTOR inhibits EIF4EBP1.
- TNFRSF1A indirectly activates TRADD.
- TRADD activates FADD.
- FADD activates CASP8.
- CASP8 activates CASP3 and BID.
- BID activates BAK1.
- BAK1 activates CYCS.
- CYCS activates CASP9.
- CASP9 activates CASP3.
- BCL2 inhibits BAK1.
- APAF1 activates CASP9.

## Genes
- PIK3CB (141963185): phosphatidylinositol-4,5-bisphosphate 3-kinase catalytic subunit alpha/beta/delta [K00922; EC 2.7.1.153]
- PIK3CA (141963284): phosphatidylinositol-4,5-bisphosphate 3-kinase catalytic subunit alpha/beta/delta [K00922; EC 2.7.1.153]
- PIK3CD (141969369): phosphatidylinositol-4,5-bisphosphate 3-kinase catalytic subunit alpha/beta/delta [K00922; EC 2.7.1.153]
- RNASEL (141960814): ribonuclease L [K01165]
- APAF1 (141959168): apoptotic protease-activating factor [K02084]
- BCL2 (141957674): apoptosis regulator Bcl-2 [K02161]
- CASP3 (141960397): caspase 3 [K02187; EC 3.4.22.56]
- FADD (141965867): FAS-associated death domain protein [K02373]
- NFKB1 (141960296): nuclear factor NF-kappa-B p105 subunit [K02580]
- PIK3R3 (141960591): phosphoinositide-3-kinase regulatory subunit alpha/beta/delta [K02649]
- PIK3R2 (141970860): phosphoinositide-3-kinase regulatory subunit alpha/beta/delta [K02649]
- PIK3R1 (141973131): phosphoinositide-3-kinase regulatory subunit alpha/beta/delta [K02649]
- TNFRSF1A (141956422): tumor necrosis factor receptor superfamily member 1A [K03158]
- TRADD (141963807): tumor necrosis factor receptor type 1-associated DEATH domain protein [K03171]
- TRAF2 (141968597): TNF receptor-associated factor 2 [K03173; EC 2.3.2.27]
- TRAF3 (141961639): TNF receptor-associated factor 3 [K03174]
- TRAF6 (141961963): TNF receptor-associated factor 6 [K03175; EC 2.3.2.27]
- EIF2S1 (141962110): translation initiation factor 2 subunit 1 [K03237]
- EIF2B5 (141963327): translation initiation factor eIF-2B subunit epsilon [K03240]
- EIF2B3 (141961311): translation initiation factor eIF-2B subunit gamma [K03241]
- EIF2B2 (141962202): translation initiation factor eIF-2B subunit beta [K03754]
- C3 (141972190): complement component 3 [K03990]
- C5 (141968649): complement component 5 [K03994]
- FASLG (141961387): tumor necrosis factor ligand superfamily member 6 [K04389]
- CASP8 (141962764): caspase 8 [K04398; EC 3.4.22.61]
- CASP9 (141969173): caspase 9 [K04399; EC 3.4.22.62]
- TAB1 (141959099): TAK1-binding protein 1 [K04403]
- TAB2 (141956244): TAK1-binding protein 2 [K04404]
- MAP3K7 (141956070): mitogen-activated protein kinase kinase kinase 7 [K04427; EC 2.7.11.25]
- JAK2 (141973180): Janus kinase 2 [K04447; EC 2.7.10.2]
- AKT3 (141956346): RAC serine/threonine-protein kinase [K04456; EC 2.7.11.1]
- AKT1 (141961664): RAC serine/threonine-protein kinase [K04456; EC 2.7.11.1]
- AKT2 (141974103): RAC serine/threonine-protein kinase [K04456; EC 2.7.11.1]
- CHUK (141968906): inhibitor of nuclear factor kappa-B kinase subunit alpha [K04467; EC 2.7.11.10]
- 141971380: interleukin 1 beta [K04519]
- BCL2L1 (141967022): Bcl-2-like 1 (apoptosis regulator Bcl-X) [K04570]
- IFNG (141958666): interferon gamma [K04687]
- SOCS3 (141967774): suppressor of cytokine signaling 3 [K04696]
- BID (141958993): BH3 interacting domain death agonist [K04726]
- MYD88 (141957806): myeloid differentiation primary response protein MyD88 [K04729]
- IRAK4 (141959284): interleukin-1 receptor-associated kinase 4 [K04733; EC 2.7.11.1]
- NFKBIA (141962167): NF-kappa-B inhibitor alpha [K04734]
- RELA (141972366): transcription factor p65 [K04735]
- IFNAR2 (141959285): interferon receptor 2 [K05131]
- IFNGR1 (141956191): interferon gamma receptor 1 [K05132]
- TLR3 (141959812): toll-like receptor 3 [K05401]
- TBK1 (141959256): TANK-binding kinase 1 [K05410; EC 2.7.11.10]
- 141959522: interleukin 12B [K05425]
- IL12B (141965149): interleukin 12B [K05425]
- 141972079: tumor necrosis factor ligand superfamily member 14 [K05477]
- SRC (141967176): tyrosine-protein kinase Src [K05704; EC 2.7.10.2]
- SYK (141973583): spleen tyrosine kinase [K05855; EC 2.7.10.2]
- NECTIN1 (141970794): poliovirus receptor-related protein 1 [K06081]
- PPP1CB (141956430): serine/threonine-protein phosphatase PP1 catalytic subunit [K06269; EC 3.1.3.16]
- PPP1CA (141965966): serine/threonine-protein phosphatase PP1 catalytic subunit [K06269; EC 3.1.3.16]
- PPP1CC (141967415): serine/threonine-protein phosphatase PP1 catalytic subunit [K06269; EC 3.1.3.16]
- ITGB3 (141970097): integrin beta 3 [K06493]
- CD74 (141964871): CD74 antigen [K06505]
- MTOR (141969136): serine/threonine-protein kinase mTOR [K07203; EC 2.7.11.1]
- EIF4EBP1 (141971257): eukaryotic translation initiation factor 4E binding protein 1 [K07205]
- TSC1 (141968601): tuberous sclerosis 1 [K07206]
- TSC2 (141966727): tuberous sclerosis 2 [K07207]
- RHEB (141957819): Ras homolog enriched in brain [K07208]
- IKBKB (141971405): inhibitor of nuclear factor kappa-B kinase subunit beta [K07209; EC 2.7.11.10]
- PTPN11 (141967300): tyrosine-protein phosphatase non-receptor type 11 [K07293; EC 3.1.3.48]
- 141969242: tyrosine-protein phosphatase non-receptor type 11 [K07293; EC 3.1.3.48]
- PDIA3 (141965675): protein disulfide-isomerase A3 [K08056; EC 5.3.4.1]
- CALR (141972111): calreticulin [K08057]
- CYCS (141957094): cytochrome c [K08738]
- POU2F1 (141957925): POU domain transcription factor, class 2 [K09364]
- POU2F3 (141970720): POU domain transcription factor, class 2 [K09364]
- TRAF5 (141956472): TNF receptor-associated factor 5 [K09849]
- JAK1 (141960510): Janus kinase 1 [K11217; EC 2.7.10.2]
- TYK2 (141972120): non-receptor tyrosine-protein kinase TYK2 [K11219; EC 2.7.10.2]
- STAT1 (141962462): signal transducer and activator of transcription 1 [K11220]
- IFIH1 (141962466): interferon-induced helicase C domain-containing protein 1 [K12647; EC 5.6.2.6]
- CARD9 (141968808): caspase recruitment domain-containing protein 9 [K12794]
- ALYREF (141967837): THO complex subunit 4 [K12881]
- SRSF1 (141968336): serine/arginine-rich splicing factor 1 [K12890]
- SRSF2 (141967748): serine/arginine-rich splicing factor 2/8 [K12891]
- SRSF3 (141969685): serine/arginine-rich splicing factor 3 [K12892]
- SRSF5 (141962087): serine/arginine-rich splicing factor 4/5/6 [K12893]
- 141962098: serine/arginine-rich splicing factor 4/5/6 [K12893]
- SRSF6 (141966834): serine/arginine-rich splicing factor 4/5/6 [K12893]
- SRSF4 (141969962): serine/arginine-rich splicing factor 4/5/6 [K12893]
- SRSF7 (141973237): serine/arginine-rich splicing factor 7 [K12896]
- 141973538: serine/arginine-rich splicing factor 7 [K12896]
- BAK1 (141969564): Bcl-2 homologous antagonist/killer [K14021]
- SRPK1 (141969423): serine/threonine-protein kinase SRPK1 [K15409; EC 2.7.11.1]
- BIRC2 (141965264): baculoviral IAP repeat-containing protein 2/3 [K16060]
- HCFC2 (141958918): host cell factor 2 [K27390]

This pathway is Herpes simplex virus 1 infection - Athene noctua (little owl).
KEGG pathway anoc05168
Class: Human Diseases > Infectious disease: viral
